# Cell division > plastid division > thylakoid organisation > regulatory GTPase (OBGL)

Organism: Chenopodium quinoa
Source: MapMan bin assignment (MapMan store resource 546)

Genes assigned to this bin (1):
- aur62042645-ra

Identifier: 13.5.3.1
Parent bin: Cell division > plastid division > thylakoid organisation
